AGORA2 Eggerthella lenta W1BHI6: Glycolysis/gluconeogenesis
Organism: Eggerthella lenta W1BHI6
21 reactions and 40 genes.

1. alcohol dehydrogenase (ethanol), EC 1.1.1.1, 1.1.1.71
   Ethanol + NAD+ ⇌ Acetaldehyde + H+ + NADH  (cytosol)
   Genes: (Eggerthella_lenta_W1BHI6.CDS.2419 or Eggerthella_lenta_W1BHI6.CDS.2419_CDS) or (Eggerthella_lenta_W1BHI6.CDS.2419_CDS or Eggerthella_lenta_W1BHI6.CDS.2419)

2. Aldehyde Dehydrogenase (Acetaldehyde, NAD), EC 1.2.1.3, 1.2.1.5
   Acetaldehyde + H2O + NAD+ → Acetate + 2 H+ + NADH  (cytosol)
   Genes: Eggerthella_lenta_W1BHI6.CDS.2420_CDS or Eggerthella_lenta_W1BHI6.CDS.2420

3. Acetyl Coenzyme A Synthetase, EC 6.2.1.1
   Acetate + ATP + CoA → Acetyl-CoA + AMP + Diphosphate  (cytosol)
   Genes: Eggerthella_lenta_W1BHI6.CDS.2344_CDS or Eggerthella_lenta_W1BHI6.CDS.456 or Eggerthella_lenta_W1BHI6.CDS.456_CDS or Eggerthella_lenta_W1BHI6.CDS.2344

4. Enolase, EC 4.2.1.11
   D-Glycerate 2-phosphate ⇌ H2O + Phosphoenolpyruvate  (cytosol)
   Genes: Eggerthella_lenta_W1BHI6.CDS.1241_CDS or Eggerthella_lenta_W1BHI6.CDS.1241

5. Pyruvate Kinase, EC 2.7.1.40
   ADP + H+ + Phosphoenolpyruvate → ATP + Pyruvate  (cytosol)
   Genes: Eggerthella_lenta_W1BHI6.CDS.2285_CDS or Eggerthella_lenta_W1BHI6.CDS.2285

6. L-Lactate Dehydrogenase, EC 1.1.1.27
   L-lactate + NAD+ ⇌ H+ + NADH + Pyruvate  (cytosol)
   Genes: (Eggerthella_lenta_W1BHI6.CDS.768_CDS or Eggerthella_lenta_W1BHI6.CDS.768) or (Eggerthella_lenta_W1BHI6.CDS.768 or Eggerthella_lenta_W1BHI6.CDS.768_CDS)

7. Pyruvate,phosphate dikinase., EC 2.7.9.1
   ATP + phosphate + Pyruvate → AMP + H+ + Phosphoenolpyruvate + Diphosphate  (cytosol)
   Genes: Eggerthella_lenta_W1BHI6.CDS.254 or Eggerthella_lenta_W1BHI6.CDS.254_CDS

8. Fructose-Bisphosphate Aldolase, EC 4.1.2.13
   D-Fructose 1,6-bisphosphate ⇌ Dihydroxyacetone phosphate + Glyceraldehyde 3-phosphate  (cytosol)
   Genes: (Eggerthella_lenta_W1BHI6.CDS.67_CDS or Eggerthella_lenta_W1BHI6.CDS.67) or (Eggerthella_lenta_W1BHI6.CDS.968_CDS or Eggerthella_lenta_W1BHI6.CDS.968)

9. Triose-Phosphate Isomerase, EC 5.3.1.1
   Dihydroxyacetone phosphate ⇌ Glyceraldehyde 3-phosphate  (cytosol)
   Genes: Eggerthella_lenta_W1BHI6.CDS.406_CDS or Eggerthella_lenta_W1BHI6.CDS.406

10. Glyceraldehyde-3-Phosphate Dehydrogenase, EC 1.2.1.12, 1.2.1.59
   Glyceraldehyde 3-phosphate + NAD+ + phosphate ⇌ 3-Phospho-D-glyceroyl phosphate + H+ + NADH  (cytosol)
   Genes: Eggerthella_lenta_W1BHI6.CDS.404_CDS or Eggerthella_lenta_W1BHI6.CDS.404

11. Acylphosphatase, EC 3.6.1.7
   3-Phospho-D-glyceroyl phosphate + H2O → 3-Phospho-D-glycerate + H+ + phosphate  (cytosol)
   Genes: Eggerthella_lenta_W1BHI6.CDS.2889_CDS or Eggerthella_lenta_W1BHI6.CDS.2889

12. Phosphoglycerate Kinase, EC 2.7.2.3
   3-Phospho-D-glycerate + ATP ⇌ 3-Phospho-D-glyceroyl phosphate + ADP  (cytosol)
   Genes: Eggerthella_lenta_W1BHI6.CDS.405_CDS or Eggerthella_lenta_W1BHI6.CDS.405

13. Phosphoglycerate Mutase, EC 5.4.2.1, 5.4.2.11, 5.4.2.12
   D-Glycerate 2-phosphate ⇌ 3-Phospho-D-glycerate  (cytosol)
   Genes: Eggerthella_lenta_W1BHI6.CDS.407 or Eggerthella_lenta_W1BHI6.CDS.407_CDS

14. Fructose-Bisphosphatase, EC 3.1.3.11
   D-Fructose 1,6-bisphosphate + H2O → D-Fructose 6-phosphate + phosphate  (cytosol)
   Genes: (Eggerthella_lenta_W1BHI6.CDS.345_CDS or Eggerthella_lenta_W1BHI6.CDS.345) or (Eggerthella_lenta_W1BHI6.CDS.210 or Eggerthella_lenta_W1BHI6.CDS.210_CDS)

15. beta-D-Glucose 6-phosphate ketol-isomerase, EC 5.3.1.9
   beta-D-glucose 6-phosphate ⇌ D-Fructose 6-phosphate  (cytosol)
   Genes: Eggerthella_lenta_W1BHI6.CDS.2890 or Eggerthella_lenta_W1BHI6.CDS.2890_CDS

16. Glucose-6-Phosphate Isomerase, EC 5.3.1.9
   D-Glucose 6-phosphate ⇌ D-Fructose 6-phosphate  (cytosol)
   Genes: Eggerthella_lenta_W1BHI6.CDS.2890_CDS or Eggerthella_lenta_W1BHI6.CDS.2890

17. pyruvate dehydrogenase (dihydrolipoamide dehydrogenase), EC 1.8.1.4
   dihydrolipoamide + NAD+ → H+ + lipoamide + NADH  (cytosol)
   Genes: Eggerthella_lenta_W1BHI6.CDS.2515 or Eggerthella_lenta_W1BHI6.CDS.2515_CDS

18. Phosphoenolpyruvate Carboxykinase (GTP), EC 4.1.1.32
   GTP + Oxaloacetate → CO2 + GDP + Phosphoenolpyruvate  (cytosol)
   Genes: Eggerthella_lenta_W1BHI6.CDS.2884_CDS or Eggerthella_lenta_W1BHI6.CDS.2884

19. Phosphoglucomutase, EC 5.4.2.2, 5.4.2.5, 5.4.2.8
   D-Glucose 1-phosphate ⇌ D-Glucose 6-phosphate  (cytosol)

20. alpha-D-Glucose 6-phosphate ketol-isomerase, EC 5.3.1.9
   D-Glucose 6-phosphate ⇌ beta-D-glucose 6-phosphate  (cytosol)
   Genes: Eggerthella_lenta_W1BHI6.CDS.2890_CDS or Eggerthella_lenta_W1BHI6.CDS.2890

21. D-Glyceraldehyde:NAD+ Oxidoreductase Ec:1.2.1.3
   D-Glyceraldehyde + H2O + NAD+ ⇌ D-glycerate + 2 H+ + NADH  (cytosol)
   Genes: Eggerthella_lenta_W1BHI6.CDS.2420 or Eggerthella_lenta_W1BHI6.CDS.2420_CDS